2697499.4 (emmamglass/ProbioticsAndWomensHealth): Alanine, aspartate and glutamate metabolism
Organism: Dietzia massiliensis
19 reactions and 39 genes.
The model file names no subsystems; reactions are grouped by the subsystem or pathway that their identifiers have in BiGG, VMH, KEGG or MetaCyc, so a group may be only a fragment of its pathway.
The model names genes by KEGG entries, such as avc:NCTC10951_01568. These are probably homologs, not this organism's own genes.

reaction | equation | compartment | EC | gene rule | PMID
rxn00278_c: L-Alanine:NAD+ oxidoreductase (deaminating) | H2O + NAD + L-Alanine ⇌ NADH + NH3 + Pyruvate + H+ | cytosol | 1.4.1.1 | avc:NCTC10951_01568 | -
rxn38029_c: ALT | 2-Oxoglutarate + L-Alanine ⇌ Pyruvate + L-Glutamate | cytosol | 2.6.1.2 | dit:C3V38_05420 or dit:C3V38_03880 | -
rxn27889_c: GOGAT | NADP + 2 L-Glutamate ⇌ NADPH + 2-Oxoglutarate + L-Glutamine + H+ | cytosol | 1.4.1.13 | smar:SM39_3799 or fno:Fnod_1736 or dlu:A6035_01495 or mrs:Murru_0761 or dit:C3V38_07390 | -
rxn27887_c: Glutamate Dehydrogenase 2 | H2O + NADP + L-Glutamate ⇌ NADPH + NH3 + 2-Oxoglutarate + H+ | cytosol | 1.4.1.3, 1.4.1.4 | smar:SM39_3799 or dlu:A6035_03295 or dit:C3V38_03855 or fno:Fnod_1736 or dlu:A6035_01495 or mrs:Murru_0761 or dit:C3V38_07390 or erm:EYR00_09110 | -
rxn19827_c: L-Glutamate:NAD+ oxidoreductase (deaminating) | H2O + NAD + L-Glutamate ⇌ NADH + NH3 + 2-Oxoglutarate + H+ | cytosol | 1.4.1.2, 1.4.1.3, 1.4.1.4 | dlu:A6035_03295 | -
rxn27867_c: Gaba Transaminase | 2-Oxoglutarate + GABA ⇌ L-Glutamate + 4-Oxobutanoate | cytosol | 2.6.1.19 | dlu:A6035_03275 | -
rxn19836_c: Glutamate-Ammonia Ligase | ATP + NH3 + L-Glutamate → ADP + Phosphate + L-Glutamine + H+ | cytosol | 6.3.1.2 | dlu:A6035_06135 or dlu:A6035_00305 or dit:C3V38_08310 or dlu:A6035_06170 | -
rxn30680_c: GLUN | L-Glutamine + H2O → NH3 + L-Glutamate | cytosol | 3.5.1.2, 3.5.1.38, 6.3.5.4 | dlu:A6035_03110 or dlu:A6035_16060 or haxi:HAALTHF_04080n or dit:C3V38_14220 or cia:BEN51_06965 or dit:C3V38_14215 or fsy:FsymDg_3316 or pac:PPA1000 | -
rxn30355_c: 2-oxoglutarate-glutamate aminotransferase | 2-Oxoglutarate + L-Aspartate ⇌ L-Glutamate + Oxaloacetate | cytosol | 2.6.1.1 | dde:Dde_3596 | -
rxn32371_c: Glucosamine--Fructose-6-Phosphate Aminotransferase (Isomerizing) | L-Glutamine + D-fructose-6-phosphate ⇌ L-Glutamate + D-Glucosamine phosphate | cytosol | 2.6.1.16 | dlu:A6035_04360 | -
rxn24177_c: 2-Oxosuccinamate amidohydrolase | 2-Oxosuccinamate + H2O ⇌ NH3 + Oxaloacetate | cytosol | 3.5.1.-, 3.5.1.3 | mema:MMAB1_0883 or hgn:E6W36_08880 | -
rxn38046_c: AS | H2O + ATP + L-Aspartate + L-Glutamine → PPi + AMP + L-Glutamate + 2 H+ + L-Asparagine | cytosol | 6.3.5.4 | dlu:A6035_06245 | -
rxn30618_c: ASNN | L-Asparagine + H2O → L-Aspartate + NH3 | cytosol | 3.5.1.1, 3.5.1.38 | slau:SLA_1544 or dit:C3V38_12245 | -
rxn00347_c: L-Aspartate ammonia-lyase | L-Aspartate ⇌ NH3 + Fumarate | cytosol | 3.5.1.38, 4.3.1.1 | dit:C3V38_04840 | -
rxn27716_c: 2-(Nomega-L-arginino)succinate arginine-lyase (fumarate-forming) | L-Argininosuccinate ⇌ L-Arginine + Fumarate | cytosol | 4.3.2.1 | dlu:A6035_07100 | -
rxn27717_c: ARGSS | ATP + L-Aspartate + Citrulline → L-Argininosuccinate + PPi + AMP + 2 H+ | cytosol | 6.3.4.5 | dlu:A6035_07095 | -
rxn32195_c: Succinate-Semialdehyde Dehydrogenase (Nad(P)+) | 4-Oxobutanoate + H2O + NADP ⇌ NADPH + Succinate + 2 H+ | cytosol | 1.2.1.16, 1.2.1.79 | dit:C3V38_06705 or dlu:A6035_03265 or dlu:A6035_01555 or dit:C3V38_01435 or micb:MicB006_4131 | -
rxn31894_c: Succinate-semialdehyde dehydrogenase | H2O + NAD + 4-Oxobutanoate ⇌ NADH + Succinate + 2 H+ | cytosol | 1.2.1.16, 1.2.1.24 | dit:C3V38_06705 or dlu:A6035_03265 or dlu:A6035_01555 or dit:C3V38_01435 or micb:MicB006_4131 | -
rxn31885_c: 2-Oxoglutaramate amidohydrolase | 2-Oxoglutaramate + H2O ⇌ NH3 + 2-Oxoglutarate | cytosol | 3.5.1.-, 3.5.1.111, 3.5.1.3 | mema:MMAB1_0883 or hgn:E6W36_08880 | -

Genes: slau:SLA_1544, dit:C3V38_12245, dlu:A6035_03110, dlu:A6035_16060, haxi:HAALTHF_04080n, dit:C3V38_14220, cia:BEN51_06965, dit:C3V38_14215, fsy:FsymDg_3316, pac:PPA1000, dit:C3V38_06705, dlu:A6035_03265, dlu:A6035_01555, dit:C3V38_01435, micb:MicB006_4131, smar:SM39_3799, fno:Fnod_1736, dlu:A6035_01495, mrs:Murru_0761, dit:C3V38_07390, dlu:A6035_03295, dit:C3V38_03855, erm:EYR00_09110, avc:NCTC10951_01568, dlu:A6035_03275, dit:C3V38_04840, dlu:A6035_06135, dlu:A6035_00305, dit:C3V38_08310, dlu:A6035_06170, dlu:A6035_06245, dit:C3V38_05420, dit:C3V38_03880, dde:Dde_3596, mema:MMAB1_0883, hgn:E6W36_08880, dlu:A6035_04360, dlu:A6035_07095, dlu:A6035_07100